Organism: Candidatus Velamenicoccus archaeovorus LiM, genome GCF_004102945.1 (Other_Bacteria); 1 of 2 orthologous groups of one pathway present.

- AdhE, Succinate-semialdehyde dehydrogenase (COG1012; EC 1.2.1.16): BU251_RS07765 (WP_128700597.1, 492 aa)
Not found in this genome: PutA (COG0506)

Pathway or system: Proline degradation.
